Arginine and proline metabolism - Caldicellulosiruptor naganoensis
KEGG pathway cnag00330
Organism: Caldicellulosiruptor naganoensis (Prokaryotes > Bacteria > other Bacillota > Caldicellulosiruptor)
The steps and any description are KEGG's general ones. This genome's genes are matched to them by orthology.
Only part of this genome's gene assignments is listed here.
Class: Metabolism > Amino acid metabolism

Polyamine biosynthesis, arginine => agmatine => putrescine => spermidine (module M00133, complete in this genome):
1. L-Arginine => Agmatine. L-Arginine <=> Agmatine + CO2 (R00566, EC 4.1.1.19). Catalysed by arginine decarboxylase: OTJ99_000716, OTJ99_001882.
2. Agmatine => Putrescine. Agmatine + H2O <=> Putrescine + Urea (R01157, EC 3.5.3.11). Catalysed by agmatinase: speB (OTJ99_001417).
3. New starting compound: S-Adenosyl-L-methionine => S-Adenosylmethioninamine. S-Adenosyl-L-methionine + H+ <=> S-Adenosylmethioninamine + CO2 (R00178, EC 4.1.1.50). Catalysed by S-adenosylmethionine decarboxylase: speD (OTJ99_000655).
4. S-Adenosylmethioninamine + Putrescine => Spermidine. S-Adenosylmethioninamine + Putrescine <=> 5'-Methylthioadenosine + Spermidine (R01920, EC 2.5.1.16). Catalysed by spermidine synthase: speE (OTJ99_001418).

Proline biosynthesis, glutamate => proline (module M00015, complete in this genome):
1. L-Glutamate => L-Glutamyl 5-phosphate. ATP + L-Glutamate <=> ADP + L-Glutamyl 5-phosphate (R00239, EC 2.7.2.11). Catalysed by glutamate 5-kinase: proB (OTJ99_001603).
2. L-Glutamyl 5-phosphate => L-Glutamate 5-semialdehyde. L-Glutamate 5-semialdehyde + Orthophosphate + NADP+ <=> L-Glutamyl 5-phosphate + NADPH + H+ (R03313, EC 1.2.1.41). Catalysed by glutamate-5-semialdehyde dehydrogenase: OTJ99_001602.
3. L-Glutamate 5-semialdehyde <=> (S)-1-Pyrroline-5-carboxylate. L-Glutamate 5-semialdehyde <=> (S)-1-Pyrroline-5-carboxylate + H2O (R03314). Non-enzymatic.
4. (S)-1-Pyrroline-5-carboxylate <=> L-Proline. L-Proline + NADP+ <=> (S)-1-Pyrroline-5-carboxylate + NADPH + H+ (R01251, EC 1.5.1.2). Catalysed by pyrroline-5-carboxylate reductase: proC (OTJ99_001389).

Further reactions:
  (S)-1-Pyrroline-5-carboxylate <=> L-Proline. L-Proline + NAD+ <=> (S)-1-Pyrroline-5-carboxylate + NADH + H+ (R01248, EC 1.5.1.2). Catalysed by pyrroline-5-carboxylate reductase: proC.
  L-1-Pyrroline-3-hydroxy-5-carboxylate => Hydroxyproline. Hydroxyproline + NAD+ <=> L-1-Pyrroline-3-hydroxy-5-carboxylate + NADH + H+ (R03291, EC 1.5.1.2). Catalysed by pyrroline-5-carboxylate reductase: proC.
  L-1-Pyrroline-3-hydroxy-5-carboxylate => Hydroxyproline. Hydroxyproline + NADP+ <=> L-1-Pyrroline-3-hydroxy-5-carboxylate + NADPH + H+ (R03293, EC 1.5.1.2). Catalysed by pyrroline-5-carboxylate reductase: proC.
  L-erythro-4-Hydroxyglutamate => (4R)-4-Hydroxy-2-oxoglutarate. L-erythro-4-Hydroxyglutamate + 2-Oxoglutarate <=> (4R)-4-Hydroxy-2-oxoglutarate + L-Glutamate (R05052, EC 2.6.1.1). Catalysed by aspartate aminotransferase: OTJ99_001708.

Modules complete in this genome:
  Polyamine biosynthesis, arginine => agmatine => putrescine => spermidine (M00133)
  Proline biosynthesis, glutamate => proline (M00015)
